# Bacterial chemotaxis - Yoonia vestfoldensis
KEGG pathway lvs02030
Organism: Yoonia vestfoldensis (Prokaryotes > Bacteria > Alphaproteobacteria > Yoonia)
Projected from a reference pathway through KEGG orthologs, so not all of it need apply to this organism.
Class: Cellular Processes > Cell motility

## Interactions and regulation (reference wiring, genes placed by orthology)
cheA activates cheY/glnG and cheB2 by phosphorylation.
cheB2 activates and inhibits tsr group (tsr, tar, trg, tap, mcp3) by demethylation.
tsr group activates the complex of cheW + cheA.
cheY/glnG acts indirectly on the complex of fliN + fliM/LOKVESSMR4R_02022 [fliM] + fliG.
The complex of fliN + fliM/LOKVESSMR4R_02022 [fliM] + fliG acts indirectly on the complex of pomA + oprF.
cheD activates tsr group.
cheR activates and inhibits tsr group by methylation.
fliN inhibits cheY/glnG by dephosphorylation.
D-Ribose activates alsB group (alsB, xypA, LOKVESSMR4R_01068 [rbsB], LOKVESSMR4R_02445 [rbsB], LOKVESSMR4R_02605 [rbsB], LOKVESSMR4R_02608 [rbsB]).

## Genes
tsr (LOKVESSMR4R_00999): methyl-accepting chemotaxis protein I [K03406]
tar (LOKVESSMR4R_01414): methyl-accepting chemotaxis protein II [K03406]
tar (LOKVESSMR4R_01482): methyl-accepting chemotaxis protein II [K03406]
trg (LOKVESSMR4R_01669): methyl-accepting chemotaxis protein III [K03406]
tap (LOKVESSMR4R_02721): methyl-accepting chemotaxis protein IV [K03406]
mcp3 (LOKVESSMR4R_03358): methyl-accepting chemotaxis protein 3 [K03406]
LOKVESSMR4R_01068: periplasmic binding protein domain protein [K10439]
LOKVESSMR4R_02445: periplasmic binding protein domain protein [K10439]
alsB (LOKVESSMR4R_02501): D-allose-binding periplasmic protein [K10439]
LOKVESSMR4R_02605: D-ribose transporter subunit RbsB [K10439]
LOKVESSMR4R_02608: D-ribose transporter subunit RbsB [K10439]
xypA (LOKVESSMR4R_03263): xylitol-binding protein [K10439]
cheA (LOKVESSMR4R_00529): chemotaxis protein CheA [K03407; EC 2.7.13.3]
cheW (LOKVESSMR4R_00528): chemotaxis protein CheW [K03408]
cheY (LOKVESSMR4R_00526): chemotaxis protein CheY [K03413]
glnG (LOKVESSMR4R_00530): nitrogen regulation protein NR(I) [K03413]
cheB2 (LOKVESSMR4R_00524): chemotaxis response regulator protein-glutamate methylesterase of group 2 operon [K03412; EC 3.1.1.61, 3.5.1.44]
cheD (LOKVESSMR4R_00523): chemoreceptor glutamine deamidase CheD [K03411; EC 3.5.1.44]
cheR (LOKVESSMR4R_00527): chemotaxis protein methyltransferase [K00575; EC 2.1.1.80]
fliG (LOKVESSMR4R_01740): flagellar motor switch protein FliG [K02410]
fliG (LOKVESSMR4R_03459): flagellar motor switch protein FliG [K02410]
LOKVESSMR4R_02022: flagellar motor switch protein FliM [K02416]
fliM (LOKVESSMR4R_03453): flagellar motor switch protein FliM [K02416]
fliN (LOKVESSMR4R_03452): flagellar motor switch protein FliN [K02417]
pomA (LOKVESSMR4R_03439): chemotaxis protein PomA [K02556]
oprF (LOKVESSMR4R_03440): outer membrane porin F [K02557]
